Cell cycle organisation > mitosis and meiosis > meiotic recombination > meiotic exit > meiotic exit regulator (MS5/TDM1)
Marchantia polymorpha, MapMan bin assignment (PLAZA 5.0)

Identifier: 13.3.5.6.1
Parent bin: Cell cycle organisation > mitosis and meiosis > meiotic recombination > meiotic exit

Genes assigned to this bin (1):
- Mapoly0039s0109
